MapMan bin: Chromatin organisation > post-translational histone modification > histone methylation > lysine methylation > class-I histone methyltransferase activities > PRC2 histone methylation complex > VRN/FIS/EMF core subcomplexes
Species: Glycine max
Database: MapMan bin assignment (MapMan store resource 533)
Identifier: 12.3.1.1.2.1.1
Parent bin: Chromatin organisation > post-translational histone modification > histone methylation > lysine methylation > class-I histone methyltransferase activities > PRC2 histone methylation complex
Child terms with annotated genes: Chromatin organisation > post-translational histone modification > histone methylation > lysine methylation > class-I histone methyltransferase activities > PRC2 histone methylation complex > VRN/FIS/EMF core subcomplexes > component MSI1 (2); Chromatin organisation > post-translational histone modification > histone methylation > lysine methylation > class-I histone methyltransferase activities > PRC2 histone methylation complex > VRN/FIS/EMF core subcomplexes > component FIE (4); Chromatin organisation > post-translational histone modification > histone methylation > lysine methylation > class-I histone methyltransferase activities > PRC2 histone methylation complex > VRN/FIS/EMF core subcomplexes > component EMF2/VRN2/FIS2 (5); Chromatin organisation > post-translational histone modification > histone methylation > lysine methylation > class-I histone methyltransferase activities > PRC2 histone methylation complex > VRN/FIS/EMF core subcomplexes > catalytic component CLF/SWN/MEA (8)

Chromatin organisation > post-translational histone modification > histone methylation > lysine methylation > class-I histone methyltransferase activities > PRC2 histone methylation complex > VRN/FIS/EMF core subcomplexes > component MSI1 (2):
LOC100127416, LOC100796217

Chromatin organisation > post-translational histone modification > histone methylation > lysine methylation > class-I histone methyltransferase activities > PRC2 histone methylation complex > VRN/FIS/EMF core subcomplexes > component FIE (4):
- LOC100127417 (FIE)
- LOC100785120 (polycomb group protein FIE1)
- LOC100791821 (polycomb group protein FIE1)
- LOC100795288 (polycomb group protein FIE1)

Chromatin organisation > post-translational histone modification > histone methylation > lysine methylation > class-I histone methyltransferase activities > PRC2 histone methylation complex > VRN/FIS/EMF core subcomplexes > component EMF2/VRN2/FIS2 (5):
LOC100798991, LOC100807112, LOC100814462, LOC100815591, LOC100816782

Chromatin organisation > post-translational histone modification > histone methylation > lysine methylation > class-I histone methyltransferase activities > PRC2 histone methylation complex > VRN/FIS/EMF core subcomplexes > catalytic component CLF/SWN/MEA (8):
glyma.19g216600, LOC100788459, LOC100791431, LOC100795451, LOC100799832, LOC100808730, LOC100809840, LOC106798111
